Target: Gbx1
Organism: Mus musculus (translated from human by orthology)
Evidence: text mining, prediction, high-throughput screens or automatic expansion of pathway diagrams; not curated as such by hand
Identifier: P82976
Protein name: Homeobox protein GBX-1

Text-mined or predicted regulation:
1. Transcription factors without a cited paper, each regulates transcription of Gbx1: Ctcf [ENCODE-proximal, PAZAR, DoRothEA confidence D]; E2f1, Egr1, Foxp1, Gata3, Prdm14, Tfap2c [PAZAR, DoRothEA confidence D]; Mbd2 [HOCOMOCO, ReMap, DoRothEA confidence C]; Pcgf2 [ReMap, DoRothEA confidence D]